# Glycerolipid metabolism - Psychroserpens sp. NJDZ02
KEGG pathway psyn00561
Organism: Psychroserpens sp. NJDZ02 (Prokaryotes > Bacteria > Bacteroidota > Psychroserpens)
Genes are placed on KEGG's reference pathway by orthology. The organism may not use every step.
Class: Metabolism > Lipid metabolism

Reactions:
* 1-Acyl-sn-glycerol 3-phosphate => Phosphatidate. Phosphatidate + CoA <=> 1-Acyl-sn-glycerol 3-phosphate + Acyl-CoA (R02241, EC 2.3.1.51). Catalysed by 1-acyl-sn-glycerol-3-phosphate acyltransferase: E9099_06360, E9099_06605.
* 1,2-Diacyl-sn-glycerol => Phosphatidate. ATP + 1,2-Diacyl-sn-glycerol <=> ADP + Phosphatidate (R02240, EC 2.7.1.107). Catalysed by diacylglycerol kinase (ATP): E9099_18360.
* D-Glyceraldehyde <=> D-Glycerate. D-Glyceraldehyde + NAD+ + H2O <=> D-Glycerate + NADH + H+ (R01752, EC 1.2.1.3). Catalysed by aldehyde dehydrogenase (NAD+): E9099_18070, E9099_16440.
* Glycerol <=> D-Glyceraldehyde. Glycerol + NADP+ <=> D-Glyceraldehyde + NADPH + H+ (R01041, EC 1.1.1.2). Catalysed by alcohol dehydrogenase (NADP+): E9099_16245.
